L-tryptophan degradation VI (via tryptamine) in Hypericibacter adhaerens
Subsystem of Hypericibacter-adhaerens (paromita98/RECONSTRUCTION-OF-GENOME-SCALE-METABOLIC-MODEL), a genome-scale metabolic model of Hypericibacter adhaerens. It holds 19 reactions.

1. Tryptamine:oxygen oxidoreductase(deaminating)(flavin-containing) (rxn01564_c0), EC 1.4.3.4, 1.4.3.9
   H2O + O2 + Tryptamine -> H2O2 + NH3 + Indoleacetaldehyde  (cytosol)

2. indole-3-acetaldehyde:oxygen oxidoreductase (rxn11964_c0), EC 1.2.3.7
   H2O + O2 + Indoleacetaldehyde -> H+ + H2O2 + Indoleacetate  (cytosol)

3. Tyramine:oxygen oxidoreductase(deaminating)(flavin-containing) (rxn01715_c0), EC 1.4.3.4, 1.4.3.9
   H2O + O2 + Tyramine -> H2O2 + NH3 + 4-Hydroxyphenylacetaldehyde  (cytosol)

4. Aminoacetone:oxygen oxidoreductase(deaminating)(flavin-containing) (rxn01833_c0), EC 1.4.3.4, 1.4.3.9
   H2O + O2 + Aminoacetone -> H2O2 + NH3 + 2-Oxopropanal  (cytosol)

5. 4-[(1R)-2-Amino-1-hydroxyethyl]-1,2-benzenediol:oxygen oxidoreductase(deaminating)(flavin-containing) (rxn01836_c0), EC 1.4.3.4, 1.4.3.9
   H2O + O2 + Arterenol -> H2O2 + NH3 + 3,4-Dihydroxymandelaldehyde  (cytosol)

6. Phenethylamine:oxygen oxidoreductase (deaminating) (rxn01903_c0), EC 1.4.3.4, 1.4.3.9
   H2O + O2 + Phenethylamine -> H2O2 + NH3 + alpha-Tolualdehyde  (cytosol)

7. 5-Hydroxytryptamine:oxygen oxidoreductase(deaminating)(flavin-containing) (rxn02081_c0), EC 1.4.3.4, 1.4.3.9
   H2O + O2 + Serotonin -> H2O2 + NH3 + 5-Hydroxyindoleacetaldehyde  (cytosol)

8. 4-[(1R)-1-Hydroxy-2-(methylamino)ethyl]-1,2-benzenediol:oxygen oxidoreductase(deaminating)(flavin-containing) (rxn02087_c0), EC 1.4.3.4, 1.4.3.9
   H2O + O2 + L-Adrenaline -> H2O2 + Methanamine + 3,4-Dihydroxymandelaldehyde  (cytosol)

9. N-Acetylputrescine:oxygen oxidoreductase(deaminating)(flavin-containing) (rxn02826_c0), EC 1.4.3.4, 1.4.3.9
   H2O + O2 + N-Acetylputrescine -> H2O2 + NH3 + N4-Acetylaminobutanal  (cytosol)

10. 4-(2-Aminoethyl)-1,2-benzenediol:oxygen oxidoreductase(deaminating)(flavin-containing) (rxn02993_c0), EC 1.4.3.4, 1.4.3.9
   H2O + O2 + Dopamine -> H2O2 + NH3 + Protocatechuatealdehyde  (cytosol)

11. N-Methylhistamine:oxygen oxidoreductase (deaminating) (copper-containing) (rxn03195_c0), EC 1.4.3.4, 1.4.3.9
   H2O + O2 + 3-Methylhistamine -> H2O2 + NH3 + Methylimidazoleacetaldehyde  (cytosol)

12. 3-Methoxytyramine:oxygen oxidoreductase (deaminating) (copper-containing) (rxn03342_c0), EC 1.4.3.4, 1.4.3.9
   H2O + O2 + 3-Methoxytyramine -> H2O2 + NH3 + 3-Methoxy-4-hydroxyphenylacetaldehyde  (cytosol)

13. L-Normetanephrine:oxygen oxidoreductase (deaminating) (copper-containing) (rxn03345_c0), EC 1.4.3.4, 1.4.3.9
   H2O + O2 + L-Normetanephrine -> H2O2 + NH3 + 3-Methoxy-4-hydroxyphenylglycolaldehyde  (cytosol)

14. L-Metanephrine:oxygen oxidoreductase (deaminating) (flavin-containing) (rxn03346_c0), EC 1.4.3.4, 1.4.3.9
   H2O + O2 + L-Metanephrine -> H2O2 + Methanamine + 3-Methoxy-4-hydroxyphenylglycolaldehyde  (cytosol)

15. 3-Hydroxykynurenamine:oxygen oxidoreductase(deaminating)(flavin-containing) (rxn03358_c0), EC 1.4.3.4, 1.4.3.9
   O2 + 3-Hydroxykynurenamine -> H2O2 + NH3 + Quinoline-4,8-diol  (cytosol)

16. 5-Hydroxykynurenamine:oxygen oxidoreductase(deaminating)(flavin-containing) (rxn03359_c0), EC 1.4.3.4, 1.4.3.9
   O2 + 5-Hydroxykynurenamine -> H2O2 + NH3 + Quinoline-4,6-diol  (cytosol)

17. didemethylcitalopram:oxygen oxidoreductase(deaminating)(flavin-containing) (rxn11875_c0), EC 1.4.3.4, 1.4.3.9
   H2O + O2 + Didemethylcitalopram -> H2O2 + NH3 + Citalopram aldehyde  (cytosol)

18. Citalopram:oxygen oxidoreductase(deaminating)(flavin-containing) (rxn12038_c0), EC 1.4.3.4, 1.4.3.9
   H2O + O2 + Citalopram -> H2O2 + (CH3)2NH + Citalopram aldehyde  (cytosol)

19. Demethylcitalopram:oxygen oxidoreductase(deaminating)(flavin-containing) (rxn12039_c0), EC 1.4.3.4, 1.4.3.9
   H2O + O2 + Demethylcitalopram -> H2O2 + Methanamine + Citalopram aldehyde  (cytosol)